# RNA biosynthesis > transcriptional regulation > transcription factor (AS2/LOB)

Organism: Elaeis guineensis
Source: MapMan bin assignment (PLAZA 5.0)

Genes assigned to this bin (48):
- p5.00_sc00001_p0496
- p5.00_sc00001_p0539
- p5.00_sc00001_p0748
- p5.00_sc00003_p0159
- p5.00_sc00003_p0231
- p5.00_sc00003_p0232
- p5.00_sc00003_p0285
- p5.00_sc00006_p0169
- p5.00_sc00006_p0170
- p5.00_sc00007_p0019
- p5.00_sc00007_p0020
- p5.00_sc00007_p0079
- p5.00_sc00008_p0030
- p5.00_sc00015_p0022
- p5.00_sc00018_p0169
- p5.00_sc00028_p0118
- p5.00_sc00029_p0006
- p5.00_sc00030_p0001
- p5.00_sc00033_p0072
- p5.00_sc00033_p0104
- p5.00_sc00033_p0217
- p5.00_sc00036_p0212
- p5.00_sc00036_p0213
- p5.00_sc00050_p0187
- p5.00_sc00058_p0034
- p5.00_sc00060_p0038
- p5.00_sc00077_p0091
- p5.00_sc00085_p0037
- p5.00_sc00085_p0038
- p5.00_sc00085_p0039
- p5.00_sc00121_p0076
- p5.00_sc00134_p0045
- p5.00_sc00134_p0046
- p5.00_sc00155_p0029
- p5.00_sc00165_p0008
- p5.00_sc00179_p0015
- p5.00_sc00193_p0001
- p5.00_sc00202_p0001
- p5.00_sc00213_p0026
- p5.00_sc00239_p0019
- p5.00_sc00265_p0005
- p5.00_sc00276_p0021
- p5.00_sc00298_p0001
- p5.00_sc00358_p0011
- p5.00_sc00448_p0008
- p5.00_sc01330_p0001
- p5.00_sc06495_p0001
- p5.00_sc22709_p0001

Identifier: 15.5.24
Parent bin: RNA biosynthesis > transcriptional regulation
